Urate degradation in Haloechinothrix alba

Class: Purine metabolism. Proteins placed by automatic annotation (unreviewed entries).

Sub-pathway: (S)-allantoin from urate
Step 1 of 3: factor independent urate hydroxylase (EC 1.7.3.3). Genes: SAMN06265360_1137 (A0A238Y114), SAMN06265360_11687 (A0A238YPY8)
  urate + O2 + H2O = 5-hydroxyisourate + H2O2 [RHEA:21368]
